Organism: Eucalyptus grandis
Source: MapMan bin assignment (PLAZA 5.0)

20S core particle (18):
LOC104456859, LOC104415696, LOC104450924, LOC104437271, LOC104448773, LOC104419645, LOC104440718, LOC104414774, LOC104457399, LOC104416894, LOC104433910, LOC104444344, LOC104450769, LOC104422657, LOC104450975, LOC104419199, LOC104415781, LOC104422894

19S regulatory particle (32):
LOC104421111, LOC104444022, LOC104435884, Eucgr.E00934, LOC104456560, LOC104444274, LOC104422880, LOC104446140, LOC104424943, LOC104442387, LOC104428683, LOC104447919, LOC104422776, LOC104434145, LOC104448788, LOC104418185, Eucgr.E00961, LOC104433425, LOC104439186, LOC104426193, LOC104422641, Eucgr.G00191, LOC104438493, LOC104456031, LOC104452479,
LOC104444010, LOC104419539, Eucgr.B00913, LOC104454375, LOC104436914, LOC104450449, Eucgr.E00681

Regulation (1):
- LOC104426423 (probable proteasome inhibitor)

MapMan bin: Protein homeostasis > ubiquitin-proteasome system > 26S proteasome
Identifier: 19.2.5
Parent bin: Protein homeostasis > ubiquitin-proteasome system
Child terms with annotated genes: Protein homeostasis > ubiquitin-proteasome system > 26S proteasome > 20S core particle (18); Protein homeostasis > ubiquitin-proteasome system > 26S proteasome > 19S regulatory particle (32); Protein homeostasis > ubiquitin-proteasome system > 26S proteasome > regulation (1)
